Glycolysis / Gluconeogenesis in Agrococcus baldri IAM 15147
Subsystem of EMBL GEMs Agrococcus baldri IAM 15147, a genome-scale metabolic model of Agrococcus baldri IAM 15147. It holds 22 reactions and 28 genes.
The model file names no subsystems; reactions are grouped by the subsystem or pathway that their identifiers have in BiGG, VMH, KEGG or MetaCyc, so a group may be only a fragment of its pathway.

- Ethanol + NADP+ <-> Acetaldehyde + H+ + NADPH in the cytosol. Alcohol dehydrogenase (ethanol, NADP) (EC 1.1.1.1, 1.1.1.184, 1.1.1.2), encoded by WP_092917166.1.
- D-Glycerate 2-phosphate <-> H2O + Phosphoenolpyruvate in the cytosol. Enolase (EC 4.2.1.11), encoded by WP_092918106.1.
- ADP + H+ + Phosphoenolpyruvate -> ATP + Pyruvate in the cytosol. Pyruvate kinase (EC 2.7.1.40), encoded by WP_092919529.1 or WP_092919767.1.
- L-Lactate + NAD+ <-> H+ + NADH + Pyruvate in the cytosol. L-lactate dehydrogenase (EC 1.1.1.27), no gene assigned.
- Beta D glucose 6 phosphate <-> D-Fructose 6-phosphate in the cytosol. Glucose 6 phosphate isomerase (EC 5.3.1.9), encoded by WP_092919460.1.
- ATP + D-Fructose 6-phosphate -> ADP + D-Fructose 1,6-bisphosphate + H+ in the cytosol. Phosphofructokinase (EC 2.7.1.11), encoded by WP_092917891.1 or WP_092919749.1 or (WP_092917891.1 and WP_092918595.1).
- D-Fructose 1,6-bisphosphate <-> Dihydroxyacetone phosphate + Glyceraldehyde 3-phosphate in the cytosol. Fructose-bisphosphate aldolase (EC 4.1.2.13), encoded by WP_092915192.1.
- Dihydroxyacetone phosphate <-> Glyceraldehyde 3-phosphate in the cytosol. Triose-phosphate isomerase (EC 5.3.1.1), encoded by WP_092919472.1 or WP_092919474.1.
- Glyceraldehyde 3-phosphate + NAD+ + Phosphate <-> 3-Phospho-D-glyceroyl phosphate + H+ + NADH in the cytosol. Glyceraldehyde-3-phosphate dehydrogenase (EC 1.2.1.59), encoded by WP_092914744.1 or WP_092919476.1.
- 3-Phospho-D-glycerate + ATP <-> 3-Phospho-D-glyceroyl phosphate + ADP in the cytosol. Phosphoglycerate kinase (EC 2.7.2.3), encoded by WP_092919474.1.
- D-Fructose 1,6-bisphosphate + H2O -> D-Fructose 6-phosphate + Phosphate in the cytosol. Fructose-bisphosphatase (EC 3.1.3.11), encoded by WP_092916151.1.
- D-Glucose 6-phosphate <-> D-Fructose 6-phosphate in the cytosol. Glucose-6-phosphate isomerase (EC 5.3.1.9), encoded by WP_092919460.1.
- NAD+ + Dihydrolipolprotein -> H+ + NADH + Lipoylprotein in the cytosol. Glycine-cleavage complex (EC 1.8.1.4), encoded by WP_092919723.1.
- GTP + Oxaloacetate -> CO2 + GDP + Phosphoenolpyruvate in the cytosol. PEPCK re (EC 4.1.1.32), encoded by WP_092915082.1.
- D-Glycerate 2-phosphate <-> 3-Phospho-D-glycerate in the cytosol. Phosphoglycerate mutase (EC 5.4.2.12), encoded by WP_092915583.1 or WP_092917308.1 or WP_092919325.1.
- D-Glucose 6-phosphate + H2O -> D-Glucose + Phosphate in the cytosol. Glucose-6-phosphate phosphatase (EC 3.1.3.9), encoded by WP_092916569.1 or WP_092917756.1.
- ATP + D-Glucose -> ADP + D-Glucose 6-phosphate + H+ in the cytosol. Hexokinase (D-glucose:ATP) (EC 2.7.1.2), encoded by WP_092917742.1 or WP_092919614.1.
- Glycogen -> Branching glycogen in the cytosol. 1,4-alpha-glucan branching enzyme (glycogen -> bglycogen) (EC 2.4.1.18), encoded by WP_092918734.1.
- Branching glycogen -> Glycogen in the cytosol. Glycogen debranching enzyme (bglycogen -> glycogen) (EC 2.4.1.18), encoded by WP_092917869.1.
- Glycogen + Phosphate -> D-Glucose 1-phosphate in the cytosol. Glycogen phosphorylase, encoded by WP_092918734.1 or WP_092918738.1.
- ATP + D-Glucose 1-phosphate + H+ -> ADPglucose + Diphosphate in the cytosol. Glucose-1-phosphate adenylyltransferase (EC 2.7.7.27), encoded by WP_092918047.1 or WP_092919423.1.
- ADPglucose -> ADP + Glycogen + H+ in the cytosol. Glycogen synthase (ADPGlc) (EC 2.4.1.21), no gene assigned.